Ligand: NRTN
Organism: Gallus gallus

Receptors in cell-cell communication lists:
- GFRA1 (GDNF family receptor alpha-1): listed by ConnectomeDB2025; inferred from the human pair; PMID 9407096, 9883723
- GFRA2 (GDNF family receptor alpha-2): listed by ConnectomeDB2025; inferred from the human pair; PMID 10829012, 9182803, 9883723
- RET: listed by ConnectomeDB2025; inferred from the human pair; PMID 31392261, 9182803, 9192898
- SDC3 (Syndecan-3): listed by ConnectomeDB2025; inferred from the human pair; PMID 21200028